A KEGG organism pathway
Organism: Fructilactobacillus carniphilus (Prokaryotes > Bacteria > Bacilli > Fructilactobacillus)
The steps and any description are KEGG's general ones. This genome's genes are matched to them by orthology.
Only part of this genome's gene assignments is listed here.

Reactions
* 3-Phospho-D-glyceroyl phosphate => D-Glyceraldehyde 3-phosphate. D-Glyceraldehyde 3-phosphate + Orthophosphate + NAD+ <=> 3-Phospho-D-glyceroyl phosphate + NADH + H+ (R01061, EC 1.2.1.12). Catalysed by glyceraldehyde 3-phosphate dehydrogenase (phosphorylating): gap (M3M37_04145).
* D-Glyceraldehyde 3-phosphate <=> Glycerone phosphate (R01015, EC 5.3.1.1). Catalysed by triosephosphate isomerase (TIM): tpiA (M3M37_04135).
* D-Glyceraldehyde 3-phosphate + Glycerone phosphate => D-Fructose 1,6-bisphosphate. D-Fructose 1,6-bisphosphate <=> Glycerone phosphate + D-Glyceraldehyde 3-phosphate (R01068, EC 4.1.2.13). Catalysed by fructose-bisphosphate aldolase, class II: M3M37_06035.
* D-Erythrose 4-phosphate + Glycerone phosphate => Sedoheptulose 1,7-bisphosphate. Sedoheptulose 1,7-bisphosphate <=> Glycerone phosphate + D-Erythrose 4-phosphate (R01829, EC 4.1.2.13). Catalysed by fructose-bisphosphate aldolase, class II: M3M37_06035.
* D-Ribose 5-phosphate <=> D-Ribulose 5-phosphate (R01056, EC 5.3.1.6). Catalysed by ribose 5-phosphate isomerase A: rpiA (M3M37_04495).
* D-Xylulose 5-phosphate => D-Ribulose 5-phosphate. D-Ribulose 5-phosphate <=> D-Xylulose 5-phosphate (R01529, EC 5.1.3.1). Catalysed by ribulose-phosphate 3-epimerase: rpe (M3M37_02695).

The pathway described above: Carbon fixation in photosynthetic organisms - Fructilactobacillus carniphilus
KEGG pathway fcp00710
Class: Metabolism > Energy metabolism
